Organism: Arabidopsis lyrata

Inferred computationally, by protein orthology, from the curated rice pathway; names of forms and residue numbers follow that pathway's proteins.

Steps, following the curated links (steps without a link are placed after those that make their inputs):

1. dihydroneopterin aldolase
Inputs: dihydroneopterin
Outputs: glycolaldehyde + 6-hydroxymethyl-dihydropterin
Compartment: cytosol
Enzyme or catalyst: Homologues of dihydroneopterin aldolase (LOC_OS08G44210.1), dihydroneopterin aldolase activity (EC 4.1.2.25)
Where:
  dihydroneopterin = 7,8-dihydroneopterin
  Homologues of dihydroneopterin aldolase (LOC_OS08G44210.1) = any of LOC9302599, fgenesh2_kg.3__1222__AT3G11750.1, LOC9321529
Followed by: step 2

2. 2-amino-4-hydroxy-6-hydroxymethyldihydropteridine pyrophosphokinase
Inputs: 6-hydroxymethyl-dihydropterin + ATP
Outputs: 2-amino-4-hydroxy-6-hydroxymethyl-7,8-dihydropteridine diphosphate + AMP
Compartment: cytosol
Enzyme or catalyst: Homologues of folic acid synthesis protein (LOC_OS07G42632.1), 2-amino-4-hydroxy-6-hydroxymethyldihydropteridine diphosphokinase activity (EC 2.7.6.3)
Where:
  2-amino-4-hydroxy-6-hydroxymethyl-7,8-dihydropteridine diphosphate = (2-amino-4-hydroxy-7,8-dihydropteridin-6-yl)methyl trihydrogen diphosphate
  Homologues of folic acid synthesis protein (LOC_OS07G42632.1) = any of fgenesh2_kg.2__1173__AT1G69190.1, LOC9305475
Followed by: step 3

3. Dihydropteroate synthase
Inputs: ABENZ + 2-amino-4-hydroxy-6-hydroxymethyl-7,8-dihydropteridine diphosphate
Outputs: 7,8-dihydropteroate + PPi
Compartment: cytosol
Enzyme or catalyst: dihydropteroate synthase, dihydropteroate synthase activity (EC 2.5.1.15)
Where:
  ABENZ = 4-aminobenzoic acid
  7,8-dihydropteroate = 7,8-dihydropteroic acid
  dihydropteroate synthase = any of Homologues of folic acid synthesis protein (LOC_OS07G42632.1), LOC9326152

4. dihydrofolate reductase
Inputs: DHF + NADPH + H+
Outputs: NADP+ + THF
Compartment: cytosol
Enzyme or catalyst: Al_scaffold_0004_72, dihydrofolate reductase activity (EC 1.5.1.3)
Where:
  DHF = dihydrofolate(2-)
  THF = (6S)-5,6,7,8-tetrahydrofolate(2-)
Followed by: step 6, step 5
Leads on, in another pathway, to: Glycine hydroxymethyltransferase; Glycine hydroxymethyltransferase II

5. tetrahydrofolate synthase
Inputs: ATP + L-Glu + THF
Outputs: ADP + Pi + THF-L-glutamate
Compartment: cytosol
Enzyme or catalyst: tetrahydrofolate synthase, tetrahydrofolylpolyglutamate synthase activity (EC 6.3.2.17)
Where:
  L-Glu = L-glutamate(1-)
  THF-L-glutamate = 5,6,7,8-tetrahydrofolyl-L-glutamic acid
  tetrahydrofolate synthase = any of Homologues of folylpolyglutamate synthetase (LOC_OS10G35940.1), fgenesh1_pm.C_scaffold_2000087
  Homologues of folylpolyglutamate synthetase (LOC_OS10G35940.1) = any of LOC9307263, fgenesh1_pg.C_scaffold_3001025, LOC9312385

6. folylpolyglutamate synthetase
Inputs: ATP + a tetrahydrofolate polyglutamate + L-Glu
Outputs: ADP + Pi + a tetrahydrofolate polyglutamate
Compartment: cytosol
Enzyme or catalyst: tetrahydrofolate synthase, tetrahydrofolylpolyglutamate synthase activity (EC 6.3.2.17)
Follows, from another pathway: Glycine hydroxymethyltransferase

7. an N10-formyl-tetrahydrofolate+ADP+phosphate->a tetrahydrofolate polyglutamate+ATP+formate
Inputs: an N10-formyl-tetrahydrofolate + ADP + Pi
Outputs: a tetrahydrofolate polyglutamate + ATP + HCOOH
Compartment: cytosol
Enzyme or catalyst: LOC9330316
Where:
  HCOOH = formate

Participating genes (12): Al_scaffold_0004_72, LOC9302599, LOC9305475, LOC9307263, LOC9312385, LOC9321529, LOC9326152, LOC9330316, fgenesh1_pg.C_scaffold_3001025, fgenesh1_pm.C_scaffold_2000087, fgenesh2_kg.2__1173__AT1G69190.1, fgenesh2_kg.3__1222__AT3G11750.1

These steps make up the pathway: Tetrahydrofolate biosynthesis II
Plant Reactome R-ALY-1119523; GO: tetrahydrofolate biosynthetic process (GO:0046654)

Parent pathway: Cofactor biosyntheses